Pathway: Vancomycin resistance - Marinagarivorans cellulosilyticus
KEGG pathway marq01502
Organism: Marinagarivorans cellulosilyticus (Prokaryotes > Bacteria > other Gammaproteobacteria > Marinagarivorans)
Projected from a reference pathway through KEGG orthologs, so not all of it need apply to this organism.
Only part of this genome's gene assignments is listed here.
Class: Human Diseases > Drug resistance: antimicrobial

[Genes]
* MARGE09_P2008: phospho-N-acetylmuramoyl-pentapeptide-transferase [K01000; EC 2.7.8.13]
* MARGE09_P0315: alanine racemase [K01775; EC 5.1.1.1]
* MARGE09_P2013: D-alanine-D-alanine ligase [K01921; EC 6.3.2.4]
* MARGE09_P2007: UDP-N-acetylmuramoyl-tripeptide--D-alanyl-D-alanine ligase [K01929; EC 6.3.2.10]
* MARGE09_P2011: UDP-N-acetylglucosamine--N-acetylmuramyl-(pentapeptide) pyrophosphoryl-undecaprenol N-acetylglucosamine transferase [K02563; EC 2.4.1.227]
